Xylan degradation in Streptomyces xinghaiensis

Class: Glycan degradation. Proteins placed by automatic annotation (unreviewed entries).

Other members. Genes: SFRA_021930 (A0A3M8EZ09)
